One subsystem of Path2Models BMID000000140519, a genome-scale metabolic model of Carnobacterium sp. (strain 17-4): 2 reactions and 2 genes.
The model assigns no subsystems; reactions are grouped by the KEGG pathway of their KEGG reaction, so a group may be only a fragment of its pathway. Arrows are two-way because the pipeline did not curate directions.

- H2O + 4-ammoniobutanal + NAD(+) <-> 2 H(+) + NADH(2-) + 4-aminobutanoate in the intracellular. 4-aminobutanal:NAD+ 1-oxidoreductase (EC 1.2.1.-, 1.2.1.19, 1.2.1.3), encoded by CAR_c19210.
- H(+) + diphosphate(3-) + AMP + (R)-pantothenate <-> beta-alanine zwitterion + ATP + (R)-pantoate in the intracellular. (R)-Pantoate:beta-alanine ligase (AMP-forming) (EC 6.3.2.1), encoded by MetaCyc_GHHT_1027_MONOMER.

Genes: CAR_c19210, MetaCyc_GHHT_1027_MONOMER

Subsystem: beta-Alanine metabolism